Pathway: Motor proteins - Sesamum indicum (sesame)
KEGG pathway sind04814
Organism: Sesamum indicum (sesame) (Eukaryotes > Plants > Eudicots > Sesame family)
Genes are placed on KEGG's reference pathway by orthology. The organism may not use every step.
Class: Cellular Processes > Cell motility

## Genes
  MEE11 (105156214): dynein light chain LC6, flagellar outer arm-like isoform X4 [K10418]
  105162173: uncharacterized protein LOC105162173 [K10418]
  105163677: dynein light chain LC6, flagellar outer arm-like [K10418]
  105163933: dynein light chain 1, cytoplasmic-like [K10418]
  105165383: dynein light chain-like [K10418]
  105171542: dynein light chain 2, cytoplasmic isoform X2 [K10418]
  105174776: dynein light chain 2, cytoplasmic [K10418]
  110011732: dynein light chain LC6, flagellar outer arm-like [K10418]
  CPA (105172387): F-actin-capping protein subunit alpha [K10364]
  CPB (105178919): probable F-actin-capping protein subunit beta isoform X1 [K10365]
  105167662: tubulin alpha chain-like [K07374]
  105159636: tubulin alpha-3 chain [K07374]
  105162465: tubulin alpha-1 chain [K07374]
  TUA2 (105169351): tubulin alpha chain [K07374]
  105170594: tubulin alpha-3 chain [K07374]
  105177235: tubulin alpha chain [K07374]
  105160474: tubulin beta-1 chain [K07375]
  105159347: tubulin beta-1 chain [K07375]
  105159935: tubulin beta-5 chain [K07375]
  105157707: tubulin beta-8 chain-like [K07375]
  105157726: tubulin beta-8 chain-like [K07375]
  105162689: tubulin beta-5 chain-like [K07375]
  105164095: tubulin beta-3 chain-like [K07375]
  105166044: tubulin beta chain [K07375]
  105167248: tubulin beta chain [K07375]
  105175801: tubulin beta chain [K07375]
  LOC105159049 (105159049): tubulin gamma-1 chain [K10389]
  105174040: kinesin-like protein KIN-5C [K10398]
  105174410: kinesin-like protein KIN-5B [K10398]
  105170356: kinesin-like protein KIN-5D [K10398]
  105170675: kinesin-like protein KIN-5D [K10398]
  105161746: kinesin-like protein KIN-5C [K10398]
  105161488: kinesin-like protein KIN-5D [K10398]
  HIK (105158017): kinesin-like protein NACK1 [K11498]
  105159457: kinesin-like protein KIN-7C, mitochondrial [K11498]
  TES (105161961): kinesin-like protein NACK2 [K11498]
  ZCF125 (105162183): kinesin-like protein KIN-7N isoform X1 [K11498]
  105159650: kinesin-like protein KIN-7K, chloroplastic [K11498]
  105159896: kinesin-like protein KIN-7O isoform X1 [K11498]
  105166078: kinesin-like protein KIN-7G [K11498]
  105169687: kinesin-like protein KIN-7D, mitochondrial isoform X1 [K11498]
  105169702: kinesin-like protein KIN-7E isoform X1 [K11498]
  105179046: kinesin-like protein KIN-7F [K11498]
  105159320: kinesin-like protein KIN-7F [K11498]
  105172920: kinesin-like protein KIN-7D, mitochondrial [K11498]
  105172929: kinesin-like protein KIN-7E isoform X1 [K11498]
  105171112: kinesin-like protein KIN-7G [K11498]
  LOC105158559 (105158559): kinesin-like protein KIN-8B isoform X1 [K26157]
  LOC105160465 (105160465): kinesin-like protein KIN-10C [K10403]
  LOC105174449 (105174449): kinesin-like protein KIN-10B [K10403]
  POK2 (105169579): kinesin-like protein KIN-12D [K10400]
  LOC105166475 (105166475): kinesin-like protein KIN-12B [K10400]
  LOC105176613 (105176613): kinesin-like protein KIN-12F isoform X1 [K10400]
  POK1 (105178843): kinesin-like protein KIN-12C isoform X1 [K10400]
  LOC105171152 (105171152): kinesin-like protein KIN-12E [K10400]
  105157629: kinesin-like protein KIN-13B [K10393]
  105163981: kinesin-like protein KIN-13B [K10393]
  105171527: kinesin-like protein KIN-13A [K10393]
  105174811: kinesin-like protein KIN-14N [K10405; EC 5.6.1.4]
  ATK3 (105176730): kinesin-like protein KIN-14N [K10405; EC 5.6.1.4]
  105157900: kinesin-like protein KIN-14J [K10406]
  105163089: kinesin-like protein KIN-14I [K10406]
  105164089: kinesin-like protein KIN-14J isoform X1 [K10406]
  105165209: kinesin-like protein KIN-14I isoform X1 [K10406]
  105165496: kinesin-like protein KIN-14Q [K10406]
  105168901: kinesin-like protein KIN-14S [K10406]
  105168936: kinesin-like protein KIN-14I [K10406]
  105178231: kinesin-like protein KIN-14R [K10406]
  KP1 (105175000): kinesin-like protein KIN-14F isoform X1 [K10406]
  105160042: kinesin-like protein KIN-14L [K10406]
  105176624: LOW QUALITY PROTEIN: kinesin-like protein KIN-14F [K10406]
  105172409: kinesin-like protein KIN-14I [K10406]
  105176049: kinesin-like protein KIN-14P [K10406]
  105161029: myosin-11 [K10357]
  105161897: LOW QUALITY PROTEIN: myosin-17-like [K10357]
  105163479: myosin-6-like [K10357]
  105163579: myosin-11-like [K10357]
  XI-I (105164602): myosin-15 isoform X1 [K10357]
  105165638: myosin-9 isoform X1 [K10357]
  105165691: myosin-6-like [K10357]
  XIF (105168381): myosin-12 isoform X1 [K10357]
  105177038: myosin-2 [K10357]
  105158628: myosin-6 isoform X1 [K10357]
  105174771: myosin-2 isoform X1 [K10357]
  105172033: myosin-8 [K10357]
  105159390: uncharacterized protein LOC105159390 [K10355]
  105159391: actin-104 [K10355]
  105159681: actin-97 [K10355]
  105162490: actin [K10355]
  105171914: actin-11 [K10355]
  105178124: actin-1 [K10355]
  105161467: actin [K10355]
  105163915: actin-1-like [K10355]
  105170653: actin [K10355]
  105174444: actin-4 [K10355]
  105179664: actin-1-like [K10355]
  105159400: actin-100 [K10355]
  105159682: actin-97-like [K10355]
